Pathway: Degradation of flavonoids - Lawsonella clevelandensis
KEGG pathway cbq00946
Organism: Lawsonella clevelandensis (Prokaryotes > Bacteria > Actinomycetota > Lawsonella)
Projected from a reference pathway through KEGG orthologs, so not all of it need apply to this organism.
Class: Metabolism > Biosynthesis of other secondary metabolites

Reactions:
- Daidzin => Daidzein. Daidzin + H2O <=> Daidzein + beta-D-Glucose (R13051, EC 3.2.1.21). Catalysed by beta-glucosidase: AL705_00800, AL705_00805; beta-glucosidase: AL705_06065.
- Genistin => Genistein. Genistin + H2O <=> Genistein + beta-D-Glucose (R13052, EC 3.2.1.21). Catalysed by beta-glucosidase: AL705_00800, AL705_00805; beta-glucosidase: AL705_06065.
- Isoquercitrin => Quercetin. Isoquercitrin + H2O <=> Quercetin + beta-D-Glucose (R13065, EC 3.2.1.21). Catalysed by beta-glucosidase: AL705_00800, AL705_00805; beta-glucosidase: AL705_06065.
- Naringenin 7-O-beta-D-glucoside => Naringenin. Naringenin 7-O-beta-D-glucoside + H2O <=> Naringenin + beta-D-Glucose (R13081, EC 3.2.1.21). Catalysed by beta-glucosidase: AL705_00800, AL705_00805; beta-glucosidase: AL705_06065.
